Protein neddylation in Piliocolobus tephrosceles

Class: Protein modification. Proteins placed by automatic annotation (unreviewed entries).

Other members. Genes: ENSPTEG00000004745.1 (A0A8C9GGT5), ENSPTEG00000015023.1 (A0A8C9GZM9), ENSPTEG00000019508.1 (A0A8C9H9F9), UBA3 (A0A8C9I0C4)
